# RNA biosynthesis > RNA polymerase II-dependent transcription > RNA polymerase-II assembly and nuclear import

Organism: Coffea canephora
Source: MapMan bin assignment (PLAZA 5.0)

RNA biosynthesis > RNA polymerase II-dependent transcription > RNA polymerase-II assembly and nuclear import > assembly factor (RPAP3) (1):
Cc02_g35070

RNA biosynthesis > RNA polymerase II-dependent transcription > RNA polymerase-II assembly and nuclear import > nuclear import factor (RIMA) (1):
- Cc02_g35570

RNA biosynthesis > RNA polymerase II-dependent transcription > RNA polymerase-II assembly and nuclear import > nuclear import factor (GPN1/QQT2) (1):
- Cc02_g31810

RNA biosynthesis > RNA polymerase II-dependent transcription > RNA polymerase-II assembly and nuclear import > nuclear import factor (GPN2/QQT1) (1):
Cc10_g05000

RNA biosynthesis > RNA polymerase II-dependent transcription > RNA polymerase-II assembly and nuclear import > nuclear import factor (GPN3) (1):
Cc04_g10330

Identifier: 15.3.1
Parent bin: RNA biosynthesis > RNA polymerase II-dependent transcription
Child terms with annotated genes: RNA biosynthesis > RNA polymerase II-dependent transcription > RNA polymerase-II assembly and nuclear import > assembly factor (RPAP3) (1); RNA biosynthesis > RNA polymerase II-dependent transcription > RNA polymerase-II assembly and nuclear import > nuclear import factor (RIMA) (1); RNA biosynthesis > RNA polymerase II-dependent transcription > RNA polymerase-II assembly and nuclear import > nuclear import factor (GPN1/QQT2) (1); RNA biosynthesis > RNA polymerase II-dependent transcription > RNA polymerase-II assembly and nuclear import > nuclear import factor (GPN2/QQT1) (1); RNA biosynthesis > RNA polymerase II-dependent transcription > RNA polymerase-II assembly and nuclear import > nuclear import factor (GPN3) (1)
